Pathway: Benzoate degradation - Fervidibacillus halotolerans
KEGG pathway fhl00362
Organism: Fervidibacillus halotolerans (Prokaryotes > Bacteria > Bacilli > Fervidibacillus)
Derived from the reference map by orthology, which does not show that the pathway is active here.
Only part of this genome's gene assignments is listed here.
Class: Metabolism > Xenobiotics biodegradation and metabolism

Reactions
- Catechol => 2-Hydroxymuconate semialdehyde. Catechol + Oxygen <=> 2-Hydroxymuconate semialdehyde (R00816, EC 1.13.11.2). Catalysed by catechol 2,3-dioxygenase: OE105_08765.
- 3-Oxoadipyl-CoA => Succinyl-CoA + Acetyl-CoA. Succinyl-CoA + Acetyl-CoA <=> CoA + 3-Oxoadipyl-CoA (R00829, EC 2.3.1.16). Catalysed by acetyl-CoA acyltransferase: OE105_10025, OE105_10900.
- 3-Hydroxypimeloyl-CoA => 3-Oxopimeloyl-CoA. 3-Hydroxypimeloyl-CoA + NAD+ <=> 3-Oxopimeloyl-CoA + NADH + H+ (R05305, EC 1.1.1.35). Catalysed by 3-hydroxyacyl-CoA dehydrogenase: OE105_10030.
- 3-Oxopimeloyl-CoA => Glutaryl-CoA. 3-Oxopimeloyl-CoA + CoA <=> Glutaryl-CoA + Acetyl-CoA (R05586, EC 2.3.1.16). Catalysed by acetyl-CoA acyltransferase: OE105_10025, OE105_10900.
- Crotonoyl-CoA => (S)-3-Hydroxybutanoyl-CoA. (S)-3-Hydroxybutanoyl-CoA <=> Crotonoyl-CoA + H2O (R03026, EC 4.2.1.17). Catalysed by enoyl-CoA hydratase: OE105_09655; enoyl-CoA hydratase: OE105_08305.
- (S)-3-Hydroxybutanoyl-CoA => Acetoacetyl-CoA. (S)-3-Hydroxybutanoyl-CoA + NADP+ <=> Acetoacetyl-CoA + NADPH + H+ (R01976, EC 1.1.1.157). Catalysed by 3-hydroxybutyryl-CoA dehydrogenase: OE105_11625.
- Acetoacetyl-CoA => Acetyl-CoA. 2 Acetyl-CoA <=> CoA + Acetoacetyl-CoA (R00238, EC 2.3.1.16, 2.3.1.9). Catalysed by acetyl-CoA C-acetyltransferase: OE105_11630; acetyl-CoA acyltransferase: OE105_10025, OE105_10900.
- 3-Sulfocatechol => 2-Hydroxymuconate. 3-Sulfocatechol + Oxygen + H2O <=> 2-Hydroxymuconate + Sulfite (R07795, EC 1.13.11.2). Catalysed by catechol 2,3-dioxygenase: OE105_08765.
